Oxidative phosphorylation in Rubellimicrobium roseum

Class: Energy metabolism. Proteins placed by automatic annotation (unreviewed entries).

Member: cytochrome-c oxidase (EC 7.1.1.9). Genes: ctaD (FHG71_21515, A0A5C4N8D7), ccoN (FHG71_18445, A0A5C4NBF5), ctaD (FHG71_00125, A0A5C4NPM8)
  4 Fe(II)-[cytochrome c] + O2 + 8 H(+)(in) = 4 Fe(III)-[cytochrome c] + 2 H2O + 4 H(+)(out) [RHEA:11436]
Other members. Genes: ccoP (FHG71_18430, A0A5C4N5I3)
